Pyridoxal 5'-phosphate salvage in Pedobacter insulae

Class: Cofactor metabolism. Proteins placed by automatic annotation (unreviewed entries).

Sub-pathway: pyridoxal 5'-phosphate from pyridoxine 5'-phosphate
Step 1 of 1: pyridoxal 5'-phosphate synthase (EC 1.4.3.5). Genes: pdxH (SAMN04489864_104192, A0A1I2WNQ2)
  pyridoxine 5'-phosphate + O2 = pyridoxal 5'-phosphate + H2O2 [RHEA:15149]
  pyridoxamine 5'-phosphate + O2 + H2O = pyridoxal 5'-phosphate + H2O2 + NH4(+) [RHEA:15817]
